Regulon: Oropetium_20150105_09313 targets
Species: Oropetium thomaeum
Database: PlantRegMap
Method: promoter scan with the factor's binding motif, no further support

Genes with the motif in their promoter (242):
Oropetium_20150105_00295 Oropetium_20150105_00310 Oropetium_20150105_00545 Oropetium_20150105_00619 Oropetium_20150105_00646 Oropetium_20150105_00692 Oropetium_20150105_00726 Oropetium_20150105_00824 Oropetium_20150105_01124 Oropetium_20150105_01212 Oropetium_20150105_01388 Oropetium_20150105_01423 Oropetium_20150105_01484 Oropetium_20150105_01503 Oropetium_20150105_01517 Oropetium_20150105_01623 Oropetium_20150105_01740 Oropetium_20150105_01853 Oropetium_20150105_01875 Oropetium_20150105_01903 Oropetium_20150105_02179 Oropetium_20150105_02221 Oropetium_20150105_02233 Oropetium_20150105_02236 Oropetium_20150105_02239
Oropetium_20150105_02285 Oropetium_20150105_02288 Oropetium_20150105_02310 Oropetium_20150105_02325 Oropetium_20150105_02398 Oropetium_20150105_02437 Oropetium_20150105_02497 Oropetium_20150105_02499 Oropetium_20150105_02534 Oropetium_20150105_02569 Oropetium_20150105_02788 Oropetium_20150105_03056 Oropetium_20150105_03128 Oropetium_20150105_03152 Oropetium_20150105_03172 Oropetium_20150105_03182 Oropetium_20150105_03358 Oropetium_20150105_03372 Oropetium_20150105_03576 Oropetium_20150105_03657 Oropetium_20150105_03954 Oropetium_20150105_04310 Oropetium_20150105_04415 Oropetium_20150105_04441 Oropetium_20150105_04686
Oropetium_20150105_04822 Oropetium_20150105_05028 Oropetium_20150105_05174 Oropetium_20150105_05190 Oropetium_20150105_05271 Oropetium_20150105_05297 Oropetium_20150105_05649 Oropetium_20150105_05987 Oropetium_20150105_06030 Oropetium_20150105_06194 Oropetium_20150105_06226 Oropetium_20150105_06253 Oropetium_20150105_06380 Oropetium_20150105_06473 Oropetium_20150105_06506 Oropetium_20150105_06567 Oropetium_20150105_06777 Oropetium_20150105_06840 Oropetium_20150105_06857 Oropetium_20150105_06894 Oropetium_20150105_06971 Oropetium_20150105_07326 Oropetium_20150105_07354 Oropetium_20150105_07469 Oropetium_20150105_08027
Oropetium_20150105_08041 Oropetium_20150105_08085 Oropetium_20150105_08110 Oropetium_20150105_08437 Oropetium_20150105_08456 Oropetium_20150105_08816 Oropetium_20150105_08822 Oropetium_20150105_09149 Oropetium_20150105_09202 Oropetium_20150105_09206 Oropetium_20150105_09209 Oropetium_20150105_09310 Oropetium_20150105_09376 Oropetium_20150105_09377 Oropetium_20150105_09464 Oropetium_20150105_09534 Oropetium_20150105_09569 Oropetium_20150105_09599 Oropetium_20150105_09606 Oropetium_20150105_09806 Oropetium_20150105_09837 Oropetium_20150105_09874 Oropetium_20150105_10015 Oropetium_20150105_10087 Oropetium_20150105_10407
Oropetium_20150105_10460 Oropetium_20150105_10567 Oropetium_20150105_10732 Oropetium_20150105_10776 Oropetium_20150105_11181 Oropetium_20150105_11280 Oropetium_20150105_11293 Oropetium_20150105_11319 Oropetium_20150105_11320 Oropetium_20150105_11510 Oropetium_20150105_11979 Oropetium_20150105_11989 Oropetium_20150105_12139 Oropetium_20150105_12220 Oropetium_20150105_12345 Oropetium_20150105_12438 Oropetium_20150105_12520 Oropetium_20150105_13025 Oropetium_20150105_13039 Oropetium_20150105_13072 Oropetium_20150105_13162 Oropetium_20150105_13248 Oropetium_20150105_13566 Oropetium_20150105_13614 Oropetium_20150105_13848
Oropetium_20150105_13939 Oropetium_20150105_13940 Oropetium_20150105_14213 Oropetium_20150105_14244 Oropetium_20150105_14270 Oropetium_20150105_14373 Oropetium_20150105_14554 Oropetium_20150105_14558 Oropetium_20150105_14574 Oropetium_20150105_14617 Oropetium_20150105_14788 Oropetium_20150105_14803 Oropetium_20150105_15044 Oropetium_20150105_15081 Oropetium_20150105_15146 Oropetium_20150105_15319 Oropetium_20150105_15337 Oropetium_20150105_15355 Oropetium_20150105_15482 Oropetium_20150105_15493 Oropetium_20150105_15521 Oropetium_20150105_15780 Oropetium_20150105_15827 Oropetium_20150105_16094 Oropetium_20150105_16107
Oropetium_20150105_16173 Oropetium_20150105_16175 Oropetium_20150105_16420 Oropetium_20150105_16580 Oropetium_20150105_16747 Oropetium_20150105_16883 Oropetium_20150105_17225 Oropetium_20150105_17377 Oropetium_20150105_17452 Oropetium_20150105_17483 Oropetium_20150105_17925 Oropetium_20150105_18029 Oropetium_20150105_18056 Oropetium_20150105_18150 Oropetium_20150105_18195 Oropetium_20150105_18249 Oropetium_20150105_18314 Oropetium_20150105_18315 Oropetium_20150105_18319 Oropetium_20150105_18423 Oropetium_20150105_18557 Oropetium_20150105_18859 Oropetium_20150105_18930 Oropetium_20150105_19307 Oropetium_20150105_19485
Oropetium_20150105_19555 Oropetium_20150105_19726 Oropetium_20150105_19737 Oropetium_20150105_20231 Oropetium_20150105_20232 Oropetium_20150105_20266 Oropetium_20150105_20949 Oropetium_20150105_21025 Oropetium_20150105_21090 Oropetium_20150105_21441 Oropetium_20150105_21649 Oropetium_20150105_21696 Oropetium_20150105_21697 Oropetium_20150105_21732 Oropetium_20150105_21881 Oropetium_20150105_22006 Oropetium_20150105_22079 Oropetium_20150105_22224 Oropetium_20150105_22933 Oropetium_20150105_23001 Oropetium_20150105_23006 Oropetium_20150105_23255 Oropetium_20150105_23509 Oropetium_20150105_23693 Oropetium_20150105_23804
Oropetium_20150105_24029 Oropetium_20150105_24049 Oropetium_20150105_24207 Oropetium_20150105_24346 Oropetium_20150105_24581 Oropetium_20150105_24676 Oropetium_20150105_25234 Oropetium_20150105_25327 Oropetium_20150105_25552 Oropetium_20150105_25577 Oropetium_20150105_25600 Oropetium_20150105_25673 Oropetium_20150105_25684 Oropetium_20150105_25692 Oropetium_20150105_25720 Oropetium_20150105_25752 Oropetium_20150105_25861 Oropetium_20150105_25864 Oropetium_20150105_25882 Oropetium_20150105_25883 Oropetium_20150105_25938 Oropetium_20150105_26130 Oropetium_20150105_26232 Oropetium_20150105_26422 Oropetium_20150105_26427
Oropetium_20150105_26923 Oropetium_20150105_27093 Oropetium_20150105_27129 Oropetium_20150105_27135 Oropetium_20150105_27163 Oropetium_20150105_27277 Oropetium_20150105_27278 Oropetium_20150105_27766 Oropetium_20150105_27898 Oropetium_20150105_27966 Oropetium_20150105_28046 Oropetium_20150105_28104 Oropetium_20150105_28217 Oropetium_20150105_28238 Oropetium_20150105_28358 Oropetium_20150105_28401 Oropetium_20150105_28402
